A KEGG organism pathway
Organism: Paenibacillus beijingensis (Prokaryotes > Bacteria > Bacilli > Paenibacillus)
Genes are placed on KEGG's reference pathway by orthology. The organism may not use every step.

Reaction sequence 1
1. Acetyl-CoA <=> Acetyl phosphate. Acetyl-CoA + Orthophosphate <=> CoA + Acetyl phosphate (R00230, EC 2.3.1.8). Catalysed by putative phosphotransacetylase: VN24_21265.
2. Acetyl phosphate <=> Acetate. ATP + Acetate <=> ADP + Acetyl phosphate (R00315, EC 2.7.2.1). Catalysed by acetate kinase: VN24_13385, VN24_24500.

Reaction sequence 2 (genes listed for only part of it)
1. Acetyl-CoA => Pyruvate. Reaction R01196 or R10866. No gene is listed for this step.
2. Pyruvate => Phosphoenolpyruvate. Reaction R00199 or R00206. No gene is listed for this step.
3. Phosphoenolpyruvate => Oxaloacetate. Orthophosphate + Oxaloacetate <=> H2O + Phosphoenolpyruvate + CO2 (R00345, EC 4.1.1.31). Catalysed by phosphoenolpyruvate carboxylase: VN24_12930.
4. Oxaloacetate => (S)-Malate. (S)-Malate + NAD+ <=> Oxaloacetate + NADH + H+ (R00342, EC 1.1.1.37). Catalysed by malate dehydrogenase: VN24_17360.
5. (S)-Malate <=> Fumarate. (S)-Malate <=> Fumarate + H2O (R01082, EC 4.2.1.2). Catalysed by fumarate hydratase, class I: VN24_01795, VN24_14975; fumarate hydratase, class II: VN24_07530.
6. Fumarate <=> Succinate. Quinone + Succinate <=> Hydroquinone + Fumarate (R02164, EC 1.3.5.1). Catalysed by succinate dehydrogenase flavoprotein subunit: sdhA (VN24_16090); succinate dehydrogenase iron-sulfur subunit: sdhB (VN24_16095); succinate dehydrogenase cytochrome b subunit: VN24_16085.
7. Succinate => Succinyl-CoA. ATP + Succinate + CoA <=> ADP + Orthophosphate + Succinyl-CoA (R00405, EC 6.2.1.5). Catalysed by succinyl-CoA synthetase alpha subunit: VN24_20785; succinyl-CoA synthetase beta subunit: sucC (VN24_20780).
8. Succinyl-CoA => 2-Oxoglutarate. Reaction R01197. No gene is listed for this step.
9. 2-Oxoglutarate => Isocitrate. Isocitrate + NADP+ <=> 2-Oxoglutarate + CO2 + NADPH + H+ (R00267, EC 1.1.1.42). Catalysed by isocitrate dehydrogenase: VN24_17355.
10. Isocitrate => cis-Aconitate. Isocitrate <=> cis-Aconitate + H2O (R01900, EC 4.2.1.3). Catalysed by aconitate hydratase A / 2-methylisocitrate dehydratase: VN24_07140.
11. cis-Aconitate => Citrate. Citrate <=> cis-Aconitate + H2O (R01325, EC 4.2.1.3). Catalysed by aconitate hydratase A / 2-methylisocitrate dehydratase: VN24_07140.
12. Citrate => (3S)-Citryl-CoA. Reaction R01322. No gene is listed for this step.
13. (3S)-Citryl-CoA => Oxaloacetate + Acetyl-CoA. Reaction R00354. No gene is listed for this step.

Further reactions
  Acetyl-CoA => Malonyl-CoA. ATP + Acetyl-CoA + HCO3- <=> ADP + Orthophosphate + Malonyl-CoA (R00742, EC 6.4.1.2). Catalysed by acetyl-CoA carboxylase, biotin carboxylase subunit: VN24_25255; acetyl-CoA carboxylase carboxyl transferase subunit beta: VN24_17310; acetyl-CoA carboxylase biotin carboxyl carrier protein: VN24_25260.
  10-Formyltetrahydrofolate => 5,10-Methenyltetrahydrofolate. 5,10-Methenyltetrahydrofolate + H2O <=> 10-Formyltetrahydrofolate + H+ (R01655, EC 3.5.4.9). Catalysed by methylenetetrahydrofolate dehydrogenase (NADP+) / methenyltetrahydrofolate cyclohydrolase: VN24_25230.
  5,10-Methenyltetrahydrofolate => 5,10-Methylenetetrahydrofolate. 5,10-Methylenetetrahydrofolate + NADP+ <=> 5,10-Methenyltetrahydrofolate + NADPH (R01220, EC 1.5.1.5). Catalysed by methylenetetrahydrofolate dehydrogenase (NADP+) / methenyltetrahydrofolate cyclohydrolase: VN24_25230.
  5,10-Methylenetetrahydrofolate => 5-Methyltetrahydrofolate. 5-Methyltetrahydrofolate + NAD+ <=> 5,10-Methylenetetrahydrofolate + NADH + H+ (R07168, EC 1.5.1.54). Catalysed by methylenetetrahydrofolate reductase (NADH): VN24_25650.
  Acetate => Acetyl-CoA. ATP + Acetate + CoA <=> AMP + Diphosphate + Acetyl-CoA (R00235, EC 6.2.1.1). Catalysed by acetyl-CoA synthetase: VN24_19955.

This pathway is Carbon fixation pathways in prokaryotes - Paenibacillus beijingensis.
KEGG pathway pbj00720
Class: Metabolism > Energy metabolism

Carbon fixation is an important pathway for autotrophs living in various environments. Plants and cyanobacteria fix CO2 as organic compounds using solar energy mainly by the reductive pentose phosphate cycle (also called Calvin cycle, Calvin-Benson cycle, or Calvin-Benson-Bassham cycle). There are, at least, five additional carbon fixation pathways known to exist in autotrophic bacteria and archaea, which differ in reducing compounds, energy source, and oxygen sensitivity of enzymes. (i) The reductive citric acid cycle (Arnon-Buchanan cycle) is found in microaerophiles and anaerobes, such as green sulfur bacteria. In one complete turn of this cycle, four molecules of CO2 are fixed by the enzymes that are sensitive to oxygen, resulting in the production of one molecule of oxaloacetate, which is itself an intermediate of the cycle. (ii) The reductive acetyl-CoA pathway (Wood-Ljungdahl pathway) is found in strictly anaerobic bacteria and archaea (Proteobacteria, Planctomycetes, Spirochaetes, and Euryarchaeota), some of which are methane-forming. A bifunctional enzyme, carbon monoxide dehydrogenase/acetyl-CoA synthase, catalyzes the reactions from CO2 to CO and from CO2 to a methyl group, and then to generate acetyl-CoA. (iii) The 3-hydroxypropionate bicycle is found in some green non-sulphur bacteria of the family Chloroflexaceae. In one complete turn of this bicycle, three molecules of bicarbonate are converted into one molecule of pyruvate. In addition, this bicycle provides the secondary benefit of useful intermediates for biosynthesis: acetyl-CoA, glyoxylate, and succinyl-CoA. (iv) The hydroxypropionate-hydroxybutyrate cycle is found in aerobic Crenarchaeota, Acidianus, Metallosphaera, and Sulfolobales. Some of the intermediates and the carboxylation reactions are the same as in the 3-hydroxypropionate bicycle. One complete turn of this cycle generates two molecules of acetyl-CoA, one of which is reutilized in the the cycle and the other is removed for cell material biosynthesis. (v) The dicarboxylate-hydroxybutyrate cycle was named after its intermediates: succinate (a kind of dicarboxylate) and hydroxybutyrate. This cycle has been found only in Ignicoccus hospitals, a strictly anaerobic hyperthermophilic archaea. Recent genome study suggests that this cycle may exist in Desulfurococcales (to which Ignicoccus belongs) and Thermoproteales (a taxon close to the origin of archaea). The first half of the cycle, from acetyl-CoA to succinate-CoA, corresponds to the reductive citric acid cycle and the latter half of the cycle, from succinate-CoA to two molecules of acetyl-CoA, corresponds to the hydroxypropionate-hydroxybutyrate cycle.

Modules complete in this genome
  Phosphate acetyltransferase-acetate kinase pathway, acetyl-CoA => acetate (M00579)
